UDP-alpha-D-glucuronate biosynthesis in Rippkaea orientalis PCC 8801

Class: Nucleotide-sugar biosynthesis. Proteins placed by automatic annotation (unreviewed entries).

Sub-pathway: UDP-alpha-D-glucuronate from UDP-alpha-D-glucose
Step 1 of 1: UDP-glucose 6-dehydrogenase (EC 1.1.1.22). Genes: PCC8801_0894 (B7JZM9)
  UDP-alpha-D-glucose + 2 NAD(+) + H2O = UDP-alpha-D-glucuronate + 2 NADH + 3 H(+) [RHEA:23596]
